Organism: Ophiocordyceps sinensis. Proteins placed by automatic annotation (unreviewed entries).

Member: tRNA 4-demethylwyosine synthase (AdoMet-dependent) (EC 4.1.3.44). Genes: G6O67_000846 (A0A8H4PZW0)
  N(1)-methylguanosine(37) in tRNA(Phe) + pyruvate + S-adenosyl-L-methionine = 4-demethylwyosine(37) in tRNA(Phe) + 5'-deoxyadenosine + L-methionine + CO2 + H2O [RHEA:36347]
Member: tRNA(Phe) (4-demethylwyosine(37)-C(7)) aminocarboxypropyltransferase (EC 2.5.1.114). Genes: G6O67_002781 (A0A8H4V7V1)
  4-demethylwyosine(37) in tRNA(Phe) + S-adenosyl-L-methionine = 4-demethyl-7-[(3S)-3-amino-3-carboxypropyl]wyosine(37) in tRNA(Phe) + S-methyl-5'-thioadenosine + H(+) [RHEA:36355]
Member. Genes: G6O67_007147 (A0A8H4LUK4)
  a 5'-end (N(2),N(7)-dimethyl 5'-triphosphoguanosine)-ribonucleoside in snoRNA + S-adenosyl-L-methionine = a 5'-end (N(2),N(2),N(7)-trimethyl 5'-triphosphoguanosine)-ribonucleoside in snoRNA + S-adenosyl-L-homocysteine + H(+) [RHEA:78507]
  a 5'-end (N(7)-methyl 5'-triphosphoguanosine)-ribonucleoside in snoRNA + S-adenosyl-L-methionine = a 5'-end (N(2),N(7)-dimethyl 5'-triphosphoguanosine)-ribonucleoside in snoRNA + S-adenosyl-L-homocysteine + H(+) [RHEA:78475]
  a 5'-end (N(2),N(7)-dimethyl 5'-triphosphoguanosine)-ribonucleoside in snRNA + S-adenosyl-L-methionine = a 5'-end (N(2),N(2),N(7)-trimethyl 5'-triphosphoguanosine)-ribonucleoside in snRNA + S-adenosyl-L-homocysteine + H(+) [RHEA:78479]
  a 5'-end (N(7)-methyl 5'-triphosphoguanosine)-ribonucleoside in snRNA + S-adenosyl-L-methionine = a 5'-end (N(2),N(7)-dimethyl 5'-triphosphoguanosine)-ribonucleoside in snRNA + S-adenosyl-L-homocysteine + H(+) [RHEA:78471]

Pathway: wybutosine-tRNA(Phe) biosynthesis (trna modification) in Ophiocordyceps sinensis.
